Pathway: Phosphotransferase system (PTS) - Nocardioides panacis
KEGG pathway nps02060
Organism: Nocardioides panacis (Prokaryotes > Bacteria > Actinomycetota > Nocardioides)
Derived from the reference map by orthology, which does not show that the pathway is active here.
Class: Environmental Information Processing > Membrane transport

The phosphoenolpyruvate (PEP)-dependent phosphotransferase system (PTS) is a major mechanism used by bacteria for uptake of carbohydrates, particularly hexoses, hexitols, and disaccharides, where the source of energy is from PEP. The PTS consists of two general components, enzyme I (EI) and histidine phosphocarrier protein (HPr), and of membrane-bound sugar specific permeases (enzymes II). Each enzyme II (EII) complex consists of one or two hydrophobic integral membrane domains (domains C and D) and two hydrophilic domains (domains A and B). EII complexes may exist as distinct proteins or as a single multidomain protein. The PTS catalyzes the uptake of carbohydrates and their conversion into their respective phosphoesters during transport. There are four successive phosphoryl transfers in the PTS. Initial autophosphorylation of EI, using PEP as a substrate, is followed by transfer of the phosphoryl group from EI to HPr. EIIA catalyzes the self-phosphoryl transfer from HPr after which the phosphoryl group is transferred to histidine or cysteine residues of EIIB. The sugar is transported through the membrane-bound EIIC and is phosphorylated by the appropriate sugar-specific EIIB.

Interactions and regulation (reference wiring, genes placed by orthology)
ptsP activates KRR39_04800 [ptsH] by phosphorylation.
KRR39_04800 [ptsH] activates KRR39_21860 [crr] and KRR39_21870 [nagE] by phosphorylation.
KRR39_21860 [crr] is linked to D-Glucose 6-phosphate (relation type not given).
KRR39_21870 [nagE] is linked to N-Acetyl-D-glucosamine 6-phosphate (relation type not given).
KRR39_21860 [crr] is linked to Maltose 6'-phosphate/D-Glucose 6-phosphate (relation type not given).
KRR39_21860 [crr] is linked to Arbutin 6-phosphate/Salicin 6-phosphate/6-Phospho-beta-D-glucosyl-(1,4)-D-glucose (relation type not given).
KRR39_21860 [crr] is linked to N-Acetylmuramic acid 6-phosphate (relation type not given).
KRR39_21860 [crr] is linked to alpha,alpha'-Trehalose 6-phosphate (relation type not given).
KRR39_04800 [ptsH] activates KRR39_04805 [fruA] by phosphorylation.
D-Glucose is linked to KRR39_21860 [crr] (relation type not given).
KRR39_04810 [fruK] is linked to beta-D-Fructose 1,6-bisphosphate (relation type not given).
N-Acetyl-D-glucosamine is linked to KRR39_21870 [nagE] (relation type not given).
Maltose/D-Glucose is linked to KRR39_21860 [crr] (relation type not given).
Arbutin/Salicin/Cellobiose is linked to KRR39_21860 [crr] (relation type not given).
alpha,alpha-Trehalose is linked to KRR39_21860 [crr] (relation type not given).
N-Acetylmuramate is linked to KRR39_21860 [crr] (relation type not given).

Genes
ptsP (KRR39_04820): phosphoenolpyruvate--protein phosphotransferase [K08483; EC 2.7.3.9]
KRR39_04800: HPr family phosphocarrier protein [K02784]
KRR39_21860: PTS glucose transporter subunit IIA [K02777; EC 2.7.1.-]
KRR39_21870: PTS transporter subunit EIIC [K02804; EC 2.7.1.193]
KRR39_04805: fructose-specific PTS transporter subunit EIIC [K02770; EC 2.7.1.202]
KRR39_04810: 1-phosphofructokinase family hexose kinase [K00882; EC 2.7.1.56]
